L-arginine degradation via ADI pathway in Streptococcus ovuberis

Class: Amino-acid degradation. Proteins placed by automatic annotation (unreviewed entries).

Sub-pathway: carbamoyl phosphate from L-arginine
Step 1 of 2: arginine deiminase (EC 3.5.3.6). Genes: arcA (HF992_10735, A0A7X6N0V6)
  L-arginine + H2O = L-citrulline + NH4(+) [RHEA:19597]
